One subsystem of EMBL GEMs Mucinivorans hirudinis, a genome-scale metabolic model of Mucinivorans hirudinis: 4 reactions and 1 gene.
The model file names no subsystems; reactions are grouped by the subsystem or pathway that their identifiers have in BiGG, VMH, KEGG or MetaCyc, so a group may be only a fragment of its pathway.

- 4-Hydroxybenzoate + ATP + CoA => AMP + Diphosphate + 4 hydroxybenoyl CoA in the cytosol. 4-hydroxybenzoate--coenzyme A ligase (EC 6.2.1.27), no gene assigned.
- 4-Hydroxybenzoate + Succinyl-CoA <=> Succinate + 4 hydroxybenoyl CoA in the cytosol. Succinyl:4-hydroxybenzoate CoA transferase, encoded by WP_038656131.1.
- 4 H+ + Succinyl-CoA + Benzoate <=> Succinate + Benzoyl-CoA in the cytosol. Succinyl:benzoate CoA transferase, encoded by WP_038656131.1.
- CoA + 4 H+ + O-Succinylbenzoyl-CoA <=> Succinyl-CoA + Benzoyl-CoA in the cytosol. Benzoylsuccinyl-CoA thiolase, no gene assigned.

Subsystem: Aromatic Compound degradation